Nitrogen metabolism in Treponema phagedenis 4A
Subsystem of EMBL GEMs Treponema phagedenis 4A, a genome-scale metabolic model of Treponema phagedenis 4A. It holds 6 reactions and 4 genes.
The model file names no subsystems; reactions are grouped by the subsystem or pathway that their identifiers have in BiGG, VMH, KEGG or MetaCyc, so a group may be only a fragment of its pathway.

reaction | equation | compartment | EC | gene rule | PMID
Allantoinase | Allantoin + H2O → Allantoate + H+ | cytosol | 3.5.2.5 | hydA [WP_024753167_1] | -
Carbamate kinase | ATP + CO2 + Ammonium ⇌ ADP + Carbamoyl phosphate + 2 H+ | cytosol | 2.7.2.2 | arcC [WP_024752098_1] | -
Nitric oxide reductase (rubredoxin) | 2 H+ + 2 Nitric oxide + 2 Rubredoxin reduced → H2O + Nitrous oxide + 2 Rubredoxin oxidized | cytosol | - | WP_002698358.1 and rd [WP_002700699_1] | -
Nitrite Reductase (Ubiquinole-8, periplasm) | 3 Ubiquinol-8 [cytosol] + 2 H+ [periplasm] + Nitrite [periplasm] → 3 Ubiquinone-8 [cytosol] + 2 H2O [periplasm] + Ammonium [periplasm] | several | - | - | -
Nitrite Reductase (Menaquinole-8, periplasm) | 3 Menaquinol 8 [cytosol] + 2 H+ [periplasm] + Nitrite [periplasm] → 3 Menaquinone 8 [cytosol] + 2 H2O [periplasm] + Ammonium [periplasm] | several | - | - | -
Ureidoglycolate hydrolase | 2 H+ + H2O + (-)-Ureidoglycolate → CO2 + Glyoxylate + 2 Ammonium | cytosol | 3.5.3.19 | - | -